L-arabinose degradation via L-ribulose in Microbacterium hatanonis

Class: Carbohydrate degradation. Proteins placed by automatic annotation (unreviewed entries).

Sub-pathway: D-xylulose 5-phosphate from L-arabinose (bacterial route)
Step 1 of 3: L-arabinose isomerase (EC 5.3.1.4). Genes: araA (FVP77_14905, A0A5C8HYH5)
  beta-L-arabinopyranose = L-ribulose [RHEA:14821]
